Protein glycosylation in Elaphomyces granulatus

Class: Protein modification. Proteins placed by automatic annotation (unreviewed entries).

Member: UDP-N-acetylglucosamine--dolichyl-phosphate N-acetylglucosaminephosphotransferase (EC 2.7.8.15). Genes: Egran_06030 (A0A232LQ57)
  a di-trans,poly-cis-dolichyl phosphate + UDP-N-acetyl-alpha-D-glucosamine = an N-acetyl-alpha-D-glucosaminyl-diphospho-di-trans,poly-cis-dolichol + UMP [RHEA:13289]
Member: dolichyldiphosphatase (EC 3.6.1.43). Genes: Egran_04063 (A0A232LVS7)
  a di-trans,poly-cis-dolichyl diphosphate + H2O = a di-trans,poly-cis-dolichyl phosphate + phosphate + H(+) [RHEA:14385]
Member: dolichyl-phosphate-mannose--protein mannosyltransferase (EC 2.4.1.109). Genes: Egran_05299 (A0A232LS01)
  a di-trans,poly-cis-dolichyl beta-D-mannosyl phosphate + L-seryl-[protein] = 3-O-(alpha-D-mannosyl)-L-seryl-[protein] + a di-trans,poly-cis-dolichyl phosphate + H(+) [RHEA:17377]
  a di-trans,poly-cis-dolichyl beta-D-mannosyl phosphate + L-threonyl-[protein] = 3-O-(alpha-D-mannosyl)-L-threonyl-[protein] + a di-trans,poly-cis-dolichyl phosphate + H(+) [RHEA:53396]
Member: dolichyl-phosphate beta-D-mannosyltransferase (EC 2.4.1.83). Genes: Egran_05143 (A0A232LSI6)
  a di-trans,poly-cis-dolichyl phosphate + GDP-alpha-D-mannose = a di-trans,poly-cis-dolichyl beta-D-mannosyl phosphate + GDP [RHEA:21184]
Member: dolichyl-diphosphooligosaccharide--protein glycotransferase (EC 2.4.99.18). Genes: Egran_01871 (A0A232M2Q0)
  a di-trans,poly-cis-dolichyl diphosphooligosaccharide + L-asparaginyl-[protein] = N(4)-(oligosaccharide-(1->4)-N-acetyl-beta-D-glucosaminyl-(1->4)-N-acetyl-beta-D-glucosaminyl)-L-asparaginyl-[protein] + a di-trans,poly-cis-dolichyl diphosphate + H(+) [RHEA:22980]
Member: GDP-Man:Man3GlcNAc2-PP-dolichol alpha-1,2-mannosyltransferase (EC 2.4.1.131). Genes: Egran_03841 (A0A232LWA5)
  an alpha-D-Man-(1->3)-[alpha-D-Man-(1->6)]-beta-D-Man-(1->4)-beta-D-GlcNAc-(1->4)-alpha-D-GlcNAc-diphospho-di-trans,poly-cis-dolichol + 2 GDP-alpha-D-mannose = an alpha-D-Man-(1->2)-alpha-D-Man-(1->2)-alpha-D-Man-(1->3)-[alpha-D-Man-(1->6)]-beta-D-Man-(1->4)-beta-D-GlcNAc-(1->4)-alpha-D-GlcNAc-diphospho-di-trans,poly-cis-dolichol + 2 GDP + 2 H(+) [RHEA:29523]
Member: dolichyl-P-Man:Man5GlcNAc2-PP-dolichol alpha-1,3-mannosyltransferase (EC 2.4.1.258). Genes: Egran_00825 (A0A232M561)
  an alpha-D-Man-(1->2)-alpha-D-Man-(1->2)-alpha-D-Man-(1->3)-[alpha-D-Man-(1->6)]-beta-D-Man-(1->4)-beta-D-GlcNAc-(1->4)-alpha-D-GlcNAc-diphospho-di-trans,poly-cis-dolichol + a di-trans,poly-cis-dolichyl beta-D-mannosyl phosphate = an alpha-D-Man-(1->2)-alpha-D-Man-(1->2)-alpha-D-Man-(1->3)-[alpha-D-Man-(1->3)-alpha-D-Man-(1->6)]-beta-D-Man-(1->4)-beta-D-GlcNAc-(1->4)-alpha-D-GlcNAc-diphospho-di-trans,poly-cis-dolichol + a di-trans,poly-cis-dolichyl phosphate + H(+) [RHEA:29527]
Member: dolichyl-P-Man:Man7GlcNAc2-PP-dolichol alpha-1,6-mannosyltransferase (EC 2.4.1.260). Genes: Egran_05901 (A0A232LQD0)
  an alpha-D-Man-(1->2)-alpha-D-Man-(1->2)-alpha-D-Man-(1->3)-[alpha-D-Man-(1->2)-alpha-D-Man-(1->3)-alpha-D-Man-(1->6)]-beta-D-Man-(1->4)-beta-D-GlcNAc-(1->4)-alpha-D-GlcNAc-diphospho-di-trans,poly-cis-dolichol + a di-trans,poly-cis-dolichyl beta-D-mannosyl phosphate = an alpha-D-Man-(1->2)-alpha-D-Man-(1->2)-alpha-D-Man-(1->3)-[alpha-D-Man-(1->2)-alpha-D-Man-(1->3)-[alpha-D-Man-(1->6)]-alpha-D-Man-(1->6)]-beta-D-Man-(1->4)-beta-D-GlcNAc-(1->4)-alpha-D-GlcNAc-diphospho-di-trans,poly-cis-dolichol + a di-trans,poly-cis-dolichyl phosphate + H(+) [RHEA:29535]
Member: dolichyl-P-Glc:Glc2Man9GlcNAc2-PP-dolichol alpha-1,2-glucosyltransferase (EC 2.4.1.256). Genes: Egran_02391 (A0A232M0C3)
  an alpha-D-Glc-(1->3)-alpha-D-Glc-(1->3)-alpha-D-Man-(1->2)-alpha-D-Man-(1->2)-alpha-D-Man-(1->3)-[alpha-D-Man-(1->2)-alpha-D-Man-(1->3)-[alpha-D-Man-(1->2)-alpha-D-Man-(1->6)]-alpha-D-Man-(1->6)]-beta-D-Man-(1->4)-beta-D-GlcNAc-(1->4)-alpha-D-GlcNAc-diphospho-di-trans,poly-cis-dolichol + a di-trans,poly-cis-dolichyl beta-D-glucosyl phosphate = a alpha-D-Glc-(1->2)-alpha-D-Glc-(1->3)-alpha-D-Glc-(1->3)-alpha-D-Man-(1->2)-alpha-D-Man-(1->2)-alpha-D-Man-(1->3)-[alpha-D-Man-(1->2)-alpha-D-Man-(1->3)-[alpha-D-Man-(1->2)-alpha-D-Man-(1->6)]-alpha-D-Man-(1->6)]-beta-D-Man-(1->4)-beta-D-GlcNAc-(1->4)-alpha-D-GlcNAc-diphospho-di-trans,poly-cis-dolichol + a di-trans,poly-cis-dolichyl phosphate + H(+) [RHEA:29543]
Member: ditrans,polycis-polyprenyl diphosphate synthase [(2E,6E)-farnesyl diphosphate specific] (EC 2.5.1.87). Genes: Egran_00142 (A0A232M7N1)
  n isopentenyl diphosphate + (2E,6E)-farnesyl diphosphate = a di-trans,poly-cis-polyprenyl diphosphate + n diphosphate [RHEA:53008]
Member: dolichyl-phosphate-mannose--protein mannosyltransferase (EC 2.4.1.109). Genes: Egran_06266 (A0A232LP90), Egran_04006 (A0A232LVM5)
  a di-trans,poly-cis-dolichyl beta-D-mannosyl phosphate + L-threonyl-[protein] = 3-O-(alpha-D-mannosyl)-L-threonyl-[protein] + a di-trans,poly-cis-dolichyl phosphate + H(+) [RHEA:53396]
  a di-trans,poly-cis-dolichyl beta-D-mannosyl phosphate + L-seryl-[protein] = 3-O-(alpha-D-mannosyl)-L-seryl-[protein] + a di-trans,poly-cis-dolichyl phosphate + H(+) [RHEA:17377]
Member: mannosyl-oligosaccharide 1,2-alpha-mannosidase (EC 3.2.1.113). Genes: Egran_02680 (A0A232LZG9)
  N(4)-(alpha-D-Man-(1->2)-alpha-D-Man-(1->2)-alpha-D-Man-(1->3)-[alpha-D-Man-(1->2)-alpha-D-Man-(1->3)-[alpha-D-Man-(1->2)-alpha-D-Man-(1->6)]-alpha-D-Man-(1->6)]-beta-D-Man-(1->4)-beta-D-GlcNAc-(1->4)-beta-D-GlcNAc)-L-asparaginyl-[protein] (N-glucan mannose isomer 9A1,2,3B1,2,3) + 4 H2O = N(4)-(alpha-D-Man-(1->3)-[alpha-D-Man-(1->3)-[alpha-D-Man-(1->6)]-alpha-D-Man-(1->6)]-beta-D-Man-(1->4)-beta-D-GlcNAc-(1->4)-beta-D-GlcNAc)-L-asparaginyl-[protein] (N-glucan mannose isomer 5A1,2) + 4 beta-D-mannose [RHEA:56008]
  N(4)-(alpha-D-Man-(1->2)-alpha-D-Man-(1->2)-alpha-D-Man-(1->3)-[alpha-D-Man-(1->3)-[alpha-D-Man-(1->2)-alpha-D-Man-(1->6)]-alpha-D-Man-(1->6)]-beta-D-Man-(1->4)-beta-D-GlcNAc-(1->4)-beta-D-GlcNAc)-L-asparaginyl-[protein] (N-glucan mannose isomer 8A1,2,3B1,3) + 3 H2O = N(4)-(alpha-D-Man-(1->3)-[alpha-D-Man-(1->3)-[alpha-D-Man-(1->6)]-alpha-D-Man-(1->6)]-beta-D-Man-(1->4)-beta-D-GlcNAc-(1->4)-beta-D-GlcNAc)-L-asparaginyl-[protein] (N-glucan mannose isomer 5A1,2) + 3 beta-D-mannose [RHEA:56028]
Member: mannosyl-oligosaccharide 1,2-alpha-mannosidase (EC 3.2.1.113). Genes: Egran_03590 (A0A232LX08)
  N(4)-(alpha-D-Man-(1->2)-alpha-D-Man-(1->2)-alpha-D-Man-(1->3)-[alpha-D-Man-(1->3)-[alpha-D-Man-(1->2)-alpha-D-Man-(1->6)]-alpha-D-Man-(1->6)]-beta-D-Man-(1->4)-beta-D-GlcNAc-(1->4)-beta-D-GlcNAc)-L-asparaginyl-[protein] (N-glucan mannose isomer 8A1,2,3B1,3) + 3 H2O = N(4)-(alpha-D-Man-(1->3)-[alpha-D-Man-(1->3)-[alpha-D-Man-(1->6)]-alpha-D-Man-(1->6)]-beta-D-Man-(1->4)-beta-D-GlcNAc-(1->4)-beta-D-GlcNAc)-L-asparaginyl-[protein] (N-glucan mannose isomer 5A1,2) + 3 beta-D-mannose [RHEA:56028]
  N(4)-(alpha-D-Man-(1->2)-alpha-D-Man-(1->2)-alpha-D-Man-(1->3)-[alpha-D-Man-(1->2)-alpha-D-Man-(1->3)-[alpha-D-Man-(1->2)-alpha-D-Man-(1->6)]-alpha-D-Man-(1->6)]-beta-D-Man-(1->4)-beta-D-GlcNAc-(1->4)-beta-D-GlcNAc)-L-asparaginyl-[protein] (N-glucan mannose isomer 9A1,2,3B1,2,3) + 4 H2O = N(4)-(alpha-D-Man-(1->3)-[alpha-D-Man-(1->3)-[alpha-D-Man-(1->6)]-alpha-D-Man-(1->6)]-beta-D-Man-(1->4)-beta-D-GlcNAc-(1->4)-beta-D-GlcNAc)-L-asparaginyl-[protein] (N-glucan mannose isomer 5A1,2) + 4 beta-D-mannose [RHEA:56008]
Member: polyprenal reductase (EC 1.3.1.94). Genes: Egran_05183 (A0A232LSA6)
  a di-trans,poly-cis-dolichal + NADP(+) = a di-trans,poly-cis-polyprenal + NADPH + H(+) [RHEA:80727]
Other members. Genes: Egran_06075 (A0A232LQU1), Egran_05161 (A0A232LSS5), Egran_04860 (A0A232LTD1), Egran_03593 (A0A232LWV8), Egran_03315 (A0A232LXN0), Egran_02733 (A0A232LZB0), Egran_02266 (A0A232M0N4), Egran_02245 (A0A232M0V4), Egran_01851 (A0A232M1Y6), Egran_01514 (A0A232M345), Egran_00533 (A0A232M5N8), Egran_00464 (A0A232M5T0), Egran_00350 (A0A232M6D0)
